# Peptidoglycan biosynthesis - Myxococcus sp. MxC21-1
KEGG pathway myx00550
Organism: Myxococcus sp. MxC21-1 (Prokaryotes > Bacteria > Myxococcota > Myxococcus)
Derived from the reference map by orthology, which does not show that the pathway is active here.
Class: Metabolism > Glycan biosynthesis and metabolism

[Reactions]
- UDP-N-acetyl-alpha-D-glucosamine => UDP-N-acetyl-3-(1-carboxyvinyl)-D-glucosamine. Phosphoenolpyruvate + UDP-N-acetyl-alpha-D-glucosamine <=> UDP-N-acetyl-3-(1-carboxyvinyl)-D-glucosamine + Orthophosphate (R00660, EC 2.5.1.7). Catalysed by UDP-N-acetylglucosamine 1-carboxyvinyltransferase: murA (QEG98_26670).
- UDP-N-acetyl-3-(1-carboxyvinyl)-D-glucosamine => UDP-N-acetylmuramate. UDP-N-acetylmuramate + NAD+ <=> UDP-N-acetyl-3-(1-carboxyvinyl)-D-glucosamine + NADH + H+ (R03191, EC 1.3.1.98). Catalysed by UDP-N-acetylmuramate dehydrogenase: murB (QEG98_30750).
- UDP-N-acetylmuramate => UDP-N-acetylmuramoyl-L-alanine. ATP + UDP-N-acetylmuramate + L-Alanine <=> ADP + Orthophosphate + UDP-N-acetylmuramoyl-L-alanine (R03193, EC 6.3.2.8). Catalysed by UDP-N-acetylmuramate--alanine ligase: murC (QEG98_30755).
- UDP-N-acetylmuramoyl-L-alanyl-gamma-D-glutamyl-L-lysine + D-Alanyl-D-alanine => UDPMurNAc(oyl-L-Ala-D-gamma-Glu-L-Lys-D-Ala-D-Ala). ATP + UDP-N-acetylmuramoyl-L-alanyl-gamma-D-glutamyl-L-lysine + D-Alanyl-D-alanine <=> ADP + Orthophosphate + UDPMurNAc(oyl-L-Ala-D-gamma-Glu-L-Lys-D-Ala-D-Ala) (R04573, EC 6.3.2.10). Catalysed by UDP-N-acetylmuramoyl-tripeptide--D-alanyl-D-alanine ligase: murF (QEG98_30780).
- UDPMurNAc(oyl-L-Ala-D-gamma-Glu-L-Lys-D-Ala-D-Ala) + di-trans,poly-cis-Undecaprenyl phosphate => MurAc(oyl-L-Ala-D-gamma-Glu-L-Lys-D-Ala-D-Ala)-diphospho-undecaprenol. UDPMurNAc(oyl-L-Ala-D-gamma-Glu-L-Lys-D-Ala-D-Ala) + di-trans,poly-cis-Undecaprenyl phosphate <=> UMP + MurAc(oyl-L-Ala-D-gamma-Glu-L-Lys-D-Ala-D-Ala)-diphospho-undecaprenol (R05629, EC 2.7.8.13). Catalysed by phospho-N-acetylmuramoyl-pentapeptide-transferase: mraY (QEG98_30775).
- MurAc(oyl-L-Ala-D-gamma-Glu-L-Lys-D-Ala-D-Ala)-diphospho-undecaprenol => Undecaprenyl-diphospho-N-acetylmuramoyl-(N-acetylglucosamine)-L-alanyl-gamma-D-glutamyl-L-lysyl-D-alanyl-D-alanine. MurAc(oyl-L-Ala-D-gamma-Glu-L-Lys-D-Ala-D-Ala)-diphospho-undecaprenol + UDP-N-acetyl-alpha-D-glucosamine <=> Undecaprenyl-diphospho-N-acetylmuramoyl-(N-acetylglucosamine)-L-alanyl-gamma-D-glutamyl-L-lysyl-D-alanyl-D-alanine + UDP (R05662, EC 2.4.1.227). Catalysed by UDP-N-acetylglucosamine--N-acetylmuramyl-(pentapeptide) pyrophosphoryl-undecaprenol N-acetylglucosamine transferase: murG (QEG98_30760).
- UDP-N-acetylmuramoyl-L-alanyl-gamma-D-glutamyl-meso-2,6-diaminopimelate + D-Alanyl-D-alanine => UDP-N-acetylmuramoyl-L-alanyl-D-glutamyl-6-carboxy-L-lysyl-D-alanyl-D-alanine. ATP + UDP-N-acetylmuramoyl-L-alanyl-gamma-D-glutamyl-meso-2,6-diaminopimelate + D-Alanyl-D-alanine <=> ADP + Orthophosphate + UDP-N-acetylmuramoyl-L-alanyl-D-glutamyl-6-carboxy-L-lysyl-D-alanyl-D-alanine (R04617, EC 6.3.2.10). Catalysed by UDP-N-acetylmuramoyl-tripeptide--D-alanyl-D-alanine ligase: murF.
- UDP-N-acetylmuramoyl-L-alanyl-D-glutamyl-6-carboxy-L-lysyl-D-alanyl-D-alanine + di-trans,poly-cis-Undecaprenyl phosphate => Undecaprenyl-diphospho-N-acetylmuramoyl-L-alanyl-D-glutamyl-meso-2,6-diaminopimeloyl-D-alanyl-D-alanine. UDP-N-acetylmuramoyl-L-alanyl-D-glutamyl-6-carboxy-L-lysyl-D-alanyl-D-alanine + di-trans,poly-cis-Undecaprenyl phosphate <=> UMP + Undecaprenyl-diphospho-N-acetylmuramoyl-L-alanyl-D-glutamyl-meso-2,6-diaminopimeloyl-D-alanyl-D-alanine (R05630, EC 2.7.8.13). Catalysed by phospho-N-acetylmuramoyl-pentapeptide-transferase: mraY.
- Undecaprenyl-diphospho-N-acetylmuramoyl-L-alanyl-D-glutamyl-meso-2,6-diaminopimeloyl-D-alanyl-D-alanine => Undecaprenyl-diphospho-N-acetylmuramoyl-(N-acetylglucosamine)-L-alanyl-D-glutamyl-meso-2,6-diaminopimeloyl-D-alanyl-D-alanine. Undecaprenyl-diphospho-N-acetylmuramoyl-L-alanyl-D-glutamyl-meso-2,6-diaminopimeloyl-D-alanyl-D-alanine + UDP-N-acetyl-alpha-D-glucosamine <=> Undecaprenyl-diphospho-N-acetylmuramoyl-(N-acetylglucosamine)-L-alanyl-D-glutamyl-meso-2,6-diaminopimeloyl-D-alanyl-D-alanine + UDP (R05032, EC 2.4.1.227). Catalysed by UDP-N-acetylglucosamine--N-acetylmuramyl-(pentapeptide) pyrophosphoryl-undecaprenol N-acetylglucosamine transferase: murG.
- UDP-N-acetyl-3-(1-carboxyvinyl)-D-glucosamine => UDP-N-acetylmuramate. UDP-N-acetylmuramate + NADP+ <=> UDP-N-acetyl-3-(1-carboxyvinyl)-D-glucosamine + NADPH + H+ (R03192, EC 1.3.1.98). Catalysed by UDP-N-acetylmuramate dehydrogenase: murB.
- D-Alanine <=> D-Alanyl-D-alanine. ATP + 2 D-Alanine <=> ADP + Orthophosphate + D-Alanyl-D-alanine (R01150, EC 6.3.2.4). Catalysed by D-alanine-D-alanine ligase: QEG98_30745, QEG98_32705.
- trans,trans-Farnesyl diphosphate => di-trans,poly-cis-Undecaprenyl diphosphate. trans,trans-Farnesyl diphosphate + 8 Isopentenyl diphosphate <=> di-trans,poly-cis-Undecaprenyl diphosphate + 8 Diphosphate (R06447, EC 2.5.1.31). Catalysed by undecaprenyl diphosphate synthase: QEG98_13530.
- di-trans,poly-cis-Undecaprenyl diphosphate => di-trans,poly-cis-Undecaprenyl phosphate. di-trans,poly-cis-Undecaprenyl diphosphate + H2O <=> di-trans,poly-cis-Undecaprenyl phosphate + Orthophosphate (R05627, EC 3.6.1.27). Catalysed by undecaprenyl-diphosphatase: QEG98_36355.

[Other genes on the map]
- mtgA (QEG98_29120): monofunctional biosynthetic peptidoglycan transglycosylase [K03814; EC 2.4.99.28]
- QEG98_32490: PBP1A family penicillin-binding protein [K05366; EC 2.4.99.28, 3.4.16.4]
- ftsW (QEG98_30765): putative lipid II flippase FtsW [K03588; EC 2.4.99.28]
- rodA (QEG98_14030): rod shape-determining protein RodA [K05837; EC 2.4.99.28]
- mrdA (QEG98_14025): penicillin-binding protein 2 [K05515; EC 3.4.16.4]
- QEG98_30795: penicillin-binding protein 2 [K03587; EC 3.4.16.4]
- dacB (QEG98_06170): D-alanyl-D-alanine carboxypeptidase/D-alanyl-D-alanine-endopeptidase [K07259; EC 3.4.16.4, 3.4.21.-]
- dacB (QEG98_16770): D-alanyl-D-alanine carboxypeptidase/D-alanyl-D-alanine-endopeptidase [K07259; EC 3.4.16.4, 3.4.21.-]
- QEG98_18225: M15 family metallopeptidase [K07260; EC 3.4.17.14]
